Nicotinate and nicotinamide metabolism in unclassified Muribaculaceae (metagenomic species pangenome msp_1371)
Subsystem of Gut microbiome atlas model msp_1371, a genome-scale metabolic model of unclassified Muribaculaceae (metagenomic species pangenome msp_1371). It holds 11 reactions.
The model file names no subsystems; reactions are grouped by the subsystem or pathway that their identifiers have in BiGG, VMH, KEGG or MetaCyc, so a group may be only a fragment of its pathway.

1. ATP:NAD+ 2'-phosphotransferase (rxn00077), EC 2.7.1.23
   ATP + NAD → NADP + ADP  (cytosol)

2. ATP:nicotinamide-nucleotide adenylyltransferase (rxn00105), EC 2.7.7.1, 2.7.7.18
   ATP + Nicotinamide ribonucleotide ⇌ NAD + PPi  (cytosol)

3. L-aspartate oxidase (rxn00338), EC 1.4.3.16
   O2 + L-Aspartate → H2O2 + H+ + Iminoaspartate  (cytosol)

4. Nicotinamide-D-ribonucleotide amidohydrolase (rxn01669), EC 3.5.1.42
   H2O + Nicotinamide ribonucleotide → NH3 + Nicotinate ribonucleotide  (cytosol)

5. Nicotinate D-ribonucleotide:pyrophosphate phosphoribosyltransferase (rxn01265), EC 2.4.2.11
   PPi + Nicotinate ribonucleotide ⇌ H+ + PRPP + Niacin  (cytosol)

6. Nicotinate D-ribonucleoside:orthophosphate ribosyltransferase (rxn01647), EC 2.4.2.1
   Phosphate + Nicotinate D-ribonucleoside ⇌ Niacin + Ribose 1-phosphate  (cytosol)

7. N-Ribosylnicotinamide:orthophosphate ribosyltransferase (rxn01646), EC 2.4.2.1
   Phosphate + N-Ribosylnicotinamide ⇌ Nicotinamide + Ribose 1-phosphate  (cytosol)

8. ATP:nicotinamide-nucleotide adenylyltransferase (rxn02155), EC 2.7.7.1, 2.7.7.18
   ATP + Nicotinate ribonucleotide ⇌ PPi + Deamido-NAD  (cytosol)

9. Deamido-NAD+:L-glutamine amido-ligase (AMP-forming) (rxn00190), EC 6.3.5.1
   H2O + ATP + L-Glutamine + Deamido-NAD → NAD + PPi + AMP + L-Glutamate  (cytosol)

10. Nicotinate D-ribonucleotide phosphohydrolase (rxn02400), EC 3.1.3.5
   H2O + Nicotinate ribonucleotide → Phosphate + H+ + Nicotinate D-ribonucleoside  (cytosol)

11. Nicotinamide ribonucleotide phosphohydrolase (rxn01670), EC 3.1.3.5
   H2O + Nicotinamide ribonucleotide → Phosphate + H+ + N-Ribosylnicotinamide  (cytosol)